sucrose degradation II (sucrose synthase)

Organism: Oryza rufipogon
Source: OrufipogonCyc enzyme list, placed on PMN pathways by enzyme name (computationally predicted pathway/genome database)

Reactions in order:
1. sucrose + UDP + H+ => UDP-α-D-glucose + β-D-fructofuranose (EC 2.4.1.13; SUCROSE-SYNTHASE-RXN)
   enzyme: sucrose synthase, encoded by ORUFI06G06310, ORUFI04G06090, ORUFI04G08250, ORUFI02G40060, ORUFI07G23270, ORUFI03G17390, ORUFI03G21310
2. UDP-α-D-glucose + diphosphate <=> α-D-glucopyranose 1-phosphate + UTP + H+ (EC 2.7.7.64, 2.7.7.9; GLUC1PURIDYLTRANS-RXN)
   no enzyme is linked to this step in the database
3. α-D-glucopyranose 1-phosphate <=> D-glucopyranose 6-phosphate (EC 5.4.2.2; PHOSPHOGLUCMUT-RXN)
   enzyme: phosphoglucomutase, encoded by ORUFI10G04850, ORUFI06G15940, ORUFI07G12950, ORUFI03G33060
4. α-D-glucose 6-phosphate <=> β-D-fructofuranose 6-phosphate (EC 5.3.1.9; PGLUCISOM-RXN)
   enzyme: glucose-6-phosphate isomerase, encoded by ORUFI09G14220, ORUFI06G10150, ORUFI08G20350, ORUFI03G37410
5. β-D-fructofuranose + ATP => H+ + β-D-fructofuranose 6-phosphate + ADP (EC 2.7.1.4; FRUCTOKINASE-RXN)
   enzyme: fructokinase, encoded by ORUFI06G08740, ORUFI01G40790, ORUFI01G43540, ORUFI08G01000, ORUFI03G26160
   follows step 1

Genes (20): ORUFI06G06310, ORUFI04G06090, ORUFI04G08250, ORUFI02G40060, ORUFI07G23270, ORUFI03G17390, ORUFI03G21310, ORUFI10G04850, ORUFI06G15940, ORUFI07G12950, ORUFI03G33060, ORUFI09G14220, ORUFI06G10150, ORUFI08G20350, ORUFI03G37410, ORUFI06G08740, ORUFI01G40790, ORUFI01G43540, ORUFI08G01000, ORUFI03G26160

Identifier: PWY-3801
Pathway class: Sucrose Degradation
Linked pathways: β-D-fructofuranose 6-phosphate -> glycolysis II (from fructose 6-phosphate)
Expected taxonomic range: Cyanobacteriota; Viridiplantae
Evidence in the reference record: experimental

Summary (from the reference record of this pathway):
Oxygen deprivation is a primary stress in plants subjected to flooding. Under low oxygen tensions, plants modify several aspects of their metabolism, in particular by shifting from respiratory to fermentative energy production. Increased activity of the ethanol fermentation pathway from pyruvate allows reoxidation of NADH produced in glycolysis, thus enabling the plant to generate ATP independent of oxidative phosphorylation [PMID 11787018]. Anaerobic treatment of maize seedling was shown to drastically alter the profile of total protein synthesis. In an anaerobic environment 20 proteins, which account for more than 70% of the total translation, are selectively synthesized [PMID 7418006]. Most of the anaerobic proteins identified were found to be enzymes of glycolysis or sugar-phosphate metabolism: sucrose synthase, aldolase, pyruvate decarboxylase, enolase, glucose-6-phosphate isomerase, glyceraldehyde-3-phosphate dehydrogenase, alcohol dehydrogenase [PMID 12509333]. Under anaerobic conditions, sucrose is mobilized from several other pathways to enter glycolysis via its conversion to glucose and fructose. Whereas in an aerobic environment the end-product of glycolysis: pyruvate, is metabolized into acetyl-CoA and carbon dioxide, under anaerobic conditions, pyruvate is metabolized to form either lactate or ethanol. Evidence suggests that the reduction of pyruvate to lactate by lactate dehydrogenase is a minor pathway. Indeed, the lowering of pH concomitant to lactate accumulation is likely to switch off lactate production whilst activating pyruvate decarboxylase involved in the conversion of pyruvate to acetaldehyde, in turn metabolized to ethanol by alcohol dehydrogenase.
